Organism: Hyella patelloides LEGE 07179. Proteins placed by automatic annotation (unreviewed entries).

Member: UDP-glucose 4-epimerase (EC 5.1.3.2). Genes: exoB (H1P_10057, A0A563VIM5), galE (H1P_310016, A0A563VUP3)
  UDP-alpha-D-glucose = UDP-alpha-D-galactose [RHEA:22168]

Pathway: galactose metabolism (carbohydrate metabolism) in Hyella patelloides LEGE 07179.
